Peptidoglycan biosynthesis in unclassified Candidatus Gastranaerophilales (metagenomic species pangenome msp_1095)
Subsystem of Gut microbiome atlas model msp_1095, a genome-scale metabolic model of unclassified Candidatus Gastranaerophilales (metagenomic species pangenome msp_1095). It holds 9 reactions.
The model file names no subsystems; reactions are grouped by the subsystem or pathway that their identifiers have in BiGG, VMH, KEGG or MetaCyc, so a group may be only a fragment of its pathway.

1. UDP-N-acetylmuramoyl-L-alanyl-D-glutamyl-L-lysine:alanyl-D-alanine, EC 6.3.2.10
   ATP + Ala-Ala + UDP-N-acetylmuramoyl-L-alanyl-D-glutamyl-L-lysine → ADP + Phosphate + H+ + UDP-N-acetylmuramoyl-L-alanyl-D-glutamyl-L-lysyl-D-alanyl-D-alanine  (cytosol)

2. UDP-N-acetylmuramoyl-L-alanyl-D-glutamyl-L-lysine:alanyl-D-alanine, EC 6.3.2.10
   ATP + Ala-Ala + UDP-N-acetylmuramoyl-L-alanyl-gamma-D-glutamyl-L-lysine → ADP + Phosphate + H+ + UDPMurAc(oyl-L-Ala-D-gamma-Glu-L-Lys-D-Ala-D-Ala)  (cytosol)

3. UDPMurAc(oyl-L-Ala-D-gamma-Glu-L-Lys-D-Ala-D-Ala):undecaprenyl-, EC 2.7.8.13
   Undecaprenylphosphate + UDPMurAc(oyl-L-Ala-D-gamma-Glu-L-Lys-D-Ala-D-Ala) ⇌ UMP + MurAc(oyl-L-Ala-D-gamma-Glu-L-Lys-D-Ala-D-Ala)-diphospho- undecaprenol  (cytosol)

4. UDPMurAc(oyl-L-Ala-D-gamma-Glu-L-Lys-D-Ala-D-Ala):undecaprenyl-, EC 2.7.8.13
   Undecaprenylphosphate + UDP-N-acetylmuramoyl-L-alanyl-D-glutamyl-6-carboxy-L-lysyl-D-alanyl- D-alanine ⇌ UMP + Undecaprenyl-diphospho-N-acetylmuramoyl-L-alanyl-D-glutamyl-meso-2-6-diaminopimeloyl-D-alanyl-D-alanine  (cytosol)

5. UDP-N-acetylglucosamine-N-acetylmuramyl-(pentapeptide)pyrophosphoryl-undecaprenol N-acetylglucosamine transferase, EC 2.4.1.227
   UDP-N-acetylglucosamine + Undecaprenyl-diphospho-N-acetylmuramoyl-L-alanyl-D-glutamyl-meso-2-6-diaminopimeloyl-D-alanyl-D-alanine ⇌ UDP + Undecaprenyl-diphospho-N-acetylmuramoyl--N-acetylglucosamine-L-ala-D-glu-meso-2-6-diaminopimeloyl-D-ala-D-ala  (cytosol)

6. UDP-N-acetylglucosamine-N-acetylmuramyl-(pentapeptide)pyrophosphoryl-undecaprenol N-acetylglucosamine transferase, EC 2.4.1.227
   UDP-N-acetylglucosamine + MurAc(oyl-L-Ala-D-gamma-Glu-L-Lys-D-Ala-D-Ala)-diphospho- undecaprenol ⇌ UDP + Undecaprenyl-diphospho-N-acetylmuramoyl-(N-acetylglucosamine)-L-alanyl-gamma-D-glutamyl-L-lysyl-D-alanyl-D-alanine  (cytosol)

7. Undecaprenyl-diphospho-N-acetylmuramoyl-(N-acetylglucosamine)-, EC 6.3.1.2
   ATP + NH3 + Undecaprenyl-diphospho-N-acetylmuramoyl-(N-acetylglucosamine)-L-alanyl-gamma-D-glutamyl-L-lysyl-D-alanyl-D-alanine → ADP + Phosphate + H+ + Undecaprenyl-diphospho-N-acetylmuramoyl-(N-acetylglucosamine)-L-alanyl-D-isoglutaminyl-L-lysyl-D-alanyl-D-alanine  (cytosol)

8. ATP:undecaprenol phosphotransferase, EC 2.7.1.66
   ATP + Undecaprenol → ADP + Undecaprenylphosphate  (cytosol)

9. Undecaprenyl-diphosphate phosphohydrolase, EC 3.6.1.27
   H2O + Bactoprenyl diphosphate → Phosphate + H+ + Undecaprenylphosphate  (cytosol)